# Anorexia

Organism: Mus musculus
Source: Rat Genome Database disease ontology annotations
Evidence codes: ISO sequence orthology

The lack or loss of APPETITE accompanied by an aversion to food and the inability to eat. It is the defining characteristic of the disorder ANOREXIA NERVOSA.

Genes annotated directly (35):
- Htr1b (5-hydroxytryptamine (serotonin) receptor 1B): ISO PMID:15698923
- Cck (cholecystokinin): ISO from CTD PMID:22903826
- Il1b (interleukin 1 beta): ISO from CTD PMID:12077204; ISO PMID:22902858
- Ptgs2 (prostaglandin-endoperoxide synthase 2): treatment, ISO PMID:22902858
- Il2 (interleukin 2): ISO from CTD PMID:8635092
- Npy (neuropeptide Y): ISO from CTD PMID:16084549; ISO PMID:17234300
- Npy1r (neuropeptide Y receptor Y1): ISO PMID:17234300
- Ucn2 (urocortin 2): ISO from CTD PMID:17627984
- Gpx1 (glutathione peroxidase 1): treatment, ISO PMID:12005352
- Abat (4-aminobutyrate aminotransferase): ISO PMID:6534893
- Cxcl15 (C-X-C motif chemokine ligand 15): susceptibility, ISO PMID:24076593
- Ifna2 (interferon alpha 2): ISO from CTD PMID:8759893
- Crhr2 (corticotropin releasing hormone receptor 2): ISO PMID:17050037; ISO from CTD PMID:17627984
- Gcg (glucagon): ISO from CTD PMID:21824258
- Hadha (hydroxyacyl-CoA dehydrogenase trifunctional multienzyme complex subunit alpha): ISO from ClinVar PMID:10352164
- Il1a (interleukin 1 alpha): ISO PMID:8748250
- Tac1 (tachykinin 1): ISO from CTD PMID:30336258
- Crhr1 (corticotropin releasing hormone receptor 1): ISO from CTD PMID:16420149
- Gnas (GNAS complex locus): ISO from ClinVar PMID:11784876
- Gba1 (glucosylceramidase beta 1): ISO from ClinVar PMID:1487244
- Htr4 (5 hydroxytryptamine (serotonin) receptor 4): ISO from CTD PMID:15146954
- Crh (corticotropin releasing hormone): ISO PMID:12429558; ISO from CTD PMID:16420149 | induces, ISO PMID:11981590
- Tnfrsf1a (tumor necrosis factor receptor superfamily, member 1a): ISO from CTD PMID:18801959
- Dbh (dopamine beta hydroxylase): ISO PMID:20554938
- Cpa1 (carboxypeptidase A1, pancreatic): ISO from ClinVar PMID:23955596
- Tnfrsf10b (tumor necrosis factor receptor superfamily, member 10b): ISO from CTD PMID:19652058
- Npsr1 (neuropeptide S receptor 1): ISO PMID:19821837
- Tnf (tumor necrosis factor): ISO from CTD PMID:25392278
- Mapt (microtubule-associated protein tau): ISO from ClinVar
- Il1rn (interleukin 1 receptor antagonist): ISO from CTD PMID:25392278; ISO PMID:9688694
- Gip (gastric inhibitory polypeptide): ISO from CTD PMID:28633506
- Pyy (peptide YY): ISO from CTD PMID:22903826
- Oprl1 (opioid receptor-like 1): treatment, ISO PMID:11981590
- Slc4a1 (solute carrier family 4 (anion exchanger), member 1): ISO from ClinVar PMID:25741868
- Ghrl (ghrelin): ISO PMID:15788704

Identifier: DOID:9001109
Synonyms: Anorexias
Parent terms: is a Digestive Signs and Symptoms
